UMP biosynthesis via de novo pathway in Spirosoma foliorum

Class: Pyrimidine metabolism. Proteins placed by automatic annotation (unreviewed entries).

Sub-pathway: (S)-dihydroorotate from bicarbonate
Step 1 of 3: carbamoyl-phosphate synthase (glutamine-hydrolyzing) (EC 6.3.5.5); glutaminase (EC 3.5.1.2). Genes: carA (H3H32_32505, A0A7G5GUN3)
  hydrogencarbonate + L-glutamine + 2 ATP + H2O = carbamoyl phosphate + L-glutamate + 2 ADP + phosphate + 2 H(+) [RHEA:18633]
  L-glutamine + H2O = L-glutamate + NH4(+) [RHEA:15889]
Step 2 of 3: aspartate carbamoyltransferase (EC 2.1.3.2). Genes: pyrB (H3H32_24150, A0A7G5GQA6)
  carbamoyl phosphate + L-aspartate = N-carbamoyl-L-aspartate + phosphate + H(+) [RHEA:20013]

Sub-pathway: orotate from (S)-dihydroorotate (quinone route)
Step 1 of 1: dihydroorotate dehydrogenase (quinone) (EC 1.3.5.2). Genes: pyrD (H3H32_32820, A0A7G5GUU3)
  (S)-dihydroorotate + a quinone = orotate + a quinol [RHEA:30187]

Sub-pathway: UMP from orotate
Step 1 of 2: orotate phosphoribosyltransferase (EC 2.4.2.10). Genes: pyrE (H3H32_14415, A0A7G5H4F7)
  orotidine 5'-phosphate + diphosphate = orotate + 5-phospho-alpha-D-ribose 1-diphosphate [RHEA:10380]
Step 2 of 2: orotidine-5'-phosphate decarboxylase (EC 4.1.1.23). Genes: pyrF (H3H32_20900, A0A7G5GNM0)
  orotidine 5'-phosphate + H(+) = UMP + CO2 [RHEA:11596]
